Mucin type O-glycan biosynthesis - Bactrocera oleae (olive fruit fly)
KEGG pathway bod00512
Organism: Bactrocera oleae (olive fruit fly) (Eukaryotes > Animals > Insects > Diptera)
Derived from the reference map by orthology, which does not show that the pathway is active here.
Class: Metabolism > Glycan biosynthesis and metabolism

[Reactions]
[Protein]-L-serine + UDP-N-acetyl-D-galactosamine => Tn antigen. UDP-N-acetyl-D-galactosamine + [Protein]-L-serine <=> UDP + Tn antigen (R05907, EC 2.4.1.41). Catalysed by polypeptide N-acetylgalactosaminyltransferase: 106614252, Pgant35A (106615004), Pgant2 (106615045), Pgant3 (106616454), Pgant5 (106617133), 106618213, 106618225, 106618590, 106619927, Pgant1 (106620224), Pgant7 (106620423), 106623655, Pgant9 (106625834).
Tn antigen => Thomsen-Friedenreich antigen. UDP-D-galactose + Tn antigen <=> UDP + Thomsen-Friedenreich antigen (R05908, EC 2.4.1.122). Catalysed by glycoprotein-N-acetylgalactosamine 3-beta-galactosyltransferase: 106619929, 106620125, 106620136, 106620511, C1GalTA (106624064), 106624065, 106625278, 106626224.
